Protein modification > acetylation > NatA N-terminal acetylase complex
Amborella trichopoda, MapMan bin assignment (PLAZA 5.0)

Identifier: 18.2.1
Parent bin: Protein modification > acetylation
Child terms with annotated genes: Protein modification > acetylation > NatA N-terminal acetylase complex > catalytic component NAA10 (1); Protein modification > acetylation > NatA N-terminal acetylase complex > auxiliary component NAA15 (1)

Protein modification > acetylation > NatA N-terminal acetylase complex > catalytic component NAA10 (1):
- ATR0322G021

Protein modification > acetylation > NatA N-terminal acetylase complex > auxiliary component NAA15 (1):
ATR0037G015
